Cell wall organisation > cutin and suberin > cuticular lipid formation > alkane-forming pathway > CER1-CER3 alkane-forming complex > electron supply module
Brassica oleracea, MapMan bin assignment (PLAZA 5.0)

Identifier: 21.9.1.7.1.3
Parent bin: Cell wall organisation > cutin and suberin > cuticular lipid formation > alkane-forming pathway > CER1-CER3 alkane-forming complex
Child terms with annotated genes: Cell wall organisation > cutin and suberin > cuticular lipid formation > alkane-forming pathway > CER1-CER3 alkane-forming complex > electron supply module > NADH:cytochrome-b5 reductase (CBR) (3); Cell wall organisation > cutin and suberin > cuticular lipid formation > alkane-forming pathway > CER1-CER3 alkane-forming complex > electron supply module > electron shuttle hemoprotein (Cyt-b5) (11)

Cell wall organisation > cutin and suberin > cuticular lipid formation > alkane-forming pathway > CER1-CER3 alkane-forming complex > electron supply module > NADH:cytochrome-b5 reductase (CBR) (3):
BolC2t06841H, BolC3t13476H, BolC9t58779H

Cell wall organisation > cutin and suberin > cuticular lipid formation > alkane-forming pathway > CER1-CER3 alkane-forming complex > electron supply module > electron shuttle hemoprotein (Cyt-b5) (11):
BolC2t07952H BolC3t14172H BolC3t14515H BolC4t21783H BolC4t23248H BolC4t27705H BolC4t28718H BolC5t31195H BolC7t44461H BolC9t53422H BolC9t57231H
